Menaquinone biosynthesis in Glaesserella parasuis

Class: Quinol/quinone metabolism. Proteins placed by automatic annotation (unreviewed entries).

Member: o-succinylbenzoate synthase (EC 4.2.1.113). Genes: menC (J1G54_04335, B8QR05)
  (1R,6R)-6-hydroxy-2-succinyl-cyclohexa-2,4-diene-1-carboxylate = 2-succinylbenzoate + H2O [RHEA:10196]
